Protein homeostasis > protein quality control > ribosome-associated chaperone activities > co-chaperone (Jjj1)
Miscanthus sinensis, MapMan bin assignment (PLAZA 5.0)

Identifier: 19.1.2.2
Parent bin: Protein homeostasis > protein quality control > ribosome-associated chaperone activities

Genes assigned to this bin (2):
- Misin15G115500
- Misin14G095600
